Organism: Psychromicrobium lacuslunae IHBB 11108, genome GCF_000950575.1 (Actinomycetota); 5 of 6 orthologous groups of one pathway present.

- GlnA, Glutamine synthetase (COG0174; EC 6.3.1.2): UM93_RS02970 (WP_045073560.1, 446 aa), UM93_RS03020 (WP_045073572.1, 474 aa)
- GltB1, Glutamate synthase domain 1 (COG0067; EC 1.4.1.13): UM93_RS03590 (WP_082057006.1, 1555 aa)
- GltB2, Glutamate synthase domain 2 (COG0069; EC 1.4.1.13): UM93_RS03590 (WP_082057006.1, 1555 aa), UM93_RS09215 (WP_045075147.1, 375 aa)
- GltB3, Glutamate synthase domain 3 (COG0070; EC 1.4.1.13): UM93_RS03590 (WP_082057006.1, 1555 aa)
- GltD, NADPH-dependent glutamate synthase small chain (COG0493; EC 1.4.1.13): UM93_RS03595 (WP_045073701.1, 485 aa), UM93_RS10610 (WP_234399290.1, 470 aa), UM93_RS10665 (WP_199921742.1, 482 aa)
Not found in this genome: GdhA (COG0334)

Pathway or system: Glutamine biosynthesis.
